# Ubiquinone and other terpenoid-quinone biosynthesis - Pasteurella dagmatis
KEGG pathway pdag00130
Organism: Pasteurella dagmatis (Prokaryotes > Bacteria > other Gammaproteobacteria > Pasteurella)
Genes are placed on KEGG's reference pathway by orthology. The organism may not use every step.
Class: Metabolism > Metabolism of cofactors and vitamins

[Menaquinone biosynthesis, chorismate (+ polyprenyl-PP) => menaquinol (module M00116, complete in this genome)]
1. Chorismate <=> Isochorismate (R01717, EC 5.4.4.2). Catalysed by menaquinone-specific isochorismate synthase: menF (4362423_00349).
2. Isochorismate => 2-Succinyl-5-enolpyruvyl-6-hydroxy-3-cyclohexene-1-carboxylate. Isochorismate + 2-Oxoglutarate <=> 2-Succinyl-5-enolpyruvyl-6-hydroxy-3-cyclohexene-1-carboxylate + CO2 (R08165, EC 2.2.1.9). Catalysed by 2-succinyl-5-enolpyruvyl-6-hydroxy-3-cyclohexene-1-carboxylate synthase: menD (4362423_00350).
3. 2-Succinyl-5-enolpyruvyl-6-hydroxy-3-cyclohexene-1-carboxylate => (1R,6R)-6-Hydroxy-2-succinylcyclohexa-2,4-diene-1-carboxylate. 2-Succinyl-5-enolpyruvyl-6-hydroxy-3-cyclohexene-1-carboxylate <=> (1R,6R)-6-Hydroxy-2-succinylcyclohexa-2,4-diene-1-carboxylate + Pyruvate (R08166, EC 4.2.99.20). Catalysed by 2-succinyl-6-hydroxy-2,4-cyclohexadiene-1-carboxylate synthase: menH (4362423_00351).
4. (1R,6R)-6-Hydroxy-2-succinylcyclohexa-2,4-diene-1-carboxylate => 2-Succinylbenzoate. 2-Succinylbenzoate + H2O <=> (1R,6R)-6-Hydroxy-2-succinylcyclohexa-2,4-diene-1-carboxylate (R04031, EC 4.2.1.113). Catalysed by o-succinylbenzoate synthase: menC (4362423_01239).
5. 2-Succinylbenzoate => 2-Succinylbenzoyl-CoA. ATP + 2-Succinylbenzoate + CoA <=> AMP + Diphosphate + 2-Succinylbenzoyl-CoA (R04030, EC 6.2.1.26). Catalysed by o-succinylbenzoate---CoA ligase: menE (4362423_00492).
6. 2-Succinylbenzoyl-CoA <=> 1,4-Dihydroxy-2-naphthoyl-CoA. 2-Succinylbenzoyl-CoA <=> 1,4-Dihydroxy-2-naphthoyl-CoA + H2O (R07263, EC 4.1.3.36). Catalysed by naphthoate synthase: menB (4362423_01241).
7. 1,4-Dihydroxy-2-naphthoyl-CoA => 1,4-Dihydroxy-2-naphthoate. 1,4-Dihydroxy-2-naphthoyl-CoA + H2O <=> 1,4-Dihydroxy-2-naphthoate + CoA (R07262, EC 3.1.2.28). Catalysed by 1,4-dihydroxy-2-naphthoyl-CoA hydrolase: 4362423_01084.
8. 1,4-Dihydroxy-2-naphthoate + all-trans-Polyprenyl diphosphate => Demethylmenaquinol. all-trans-Polyprenyl diphosphate + 1,4-Dihydroxy-2-naphthoate <=> Demethylmenaquinol + Diphosphate + CO2 (R10757, EC 2.5.1.74). Catalysed by 1,4-dihydroxy-2-naphthoate polyprenyltransferase: menA (4362423_02135).
9. Demethylmenaquinol => Menaquinol. Demethylmenaquinol + S-Adenosyl-L-methionine <=> Menaquinol + S-Adenosyl-L-homocysteine (R09736, EC 2.1.1.163). Catalysed by demethylmenaquinone methyltransferase / 2-methoxy-6-polyprenyl-1,4-benzoquinol methylase: ubiE (4362423_01478).

[Ubiquinone biosynthesis, prokaryotes, chorismate (+ polyprenyl-PP) => ubiquinol (module M00117, complete in this genome)]
1. Chorismate <=> 4-Hydroxybenzoate. 4-Hydroxybenzoate + Pyruvate <=> Chorismate (R01302, EC 4.1.3.40). Catalysed by chorismate lyase: ubiC (4362423_01268).
2. 4-Hydroxybenzoate + all-trans-Polyprenyl diphosphate => 4-Hydroxy-3-polyprenylbenzoate. all-trans-Polyprenyl diphosphate + 4-Hydroxybenzoate <=> 4-Hydroxy-3-polyprenylbenzoate + Diphosphate (R05000, EC 2.5.1.39). Catalysed by 4-hydroxybenzoate polyprenyltransferase: ubiA (4362423_01647).
3. 4-Hydroxy-3-polyprenylbenzoate => 2-Polyprenylphenol. 2-Polyprenylphenol + CO2 <=> 4-Hydroxy-3-polyprenylbenzoate (R04985, EC 4.1.1.98). Catalysed by 4-hydroxy-3-polyprenylbenzoate decarboxylase: ubiD (4362423_01130); flavin prenyltransferase: ubiX (4362423_00704).
4. 2-Polyprenylphenol => 2-Polyprenyl-6-hydroxyphenol. 2-Polyprenylphenol + NADPH + H+ + Oxygen <=> 2-Polyprenyl-6-hydroxyphenol + NADP+ + H2O (R08768, EC 1.14.13.240). Catalysed by 2-polyprenylphenol 6-hydroxylase: visC (4362423_02026).
5. 2-Polyprenyl-6-hydroxyphenol => 2-Polyprenyl-6-methoxyphenol. 2-Polyprenyl-6-hydroxyphenol + S-Adenosyl-L-methionine <=> 2-Polyprenyl-6-methoxyphenol + S-Adenosyl-L-homocysteine (R08769, EC 2.1.1.222). Catalysed by 2-polyprenyl-6-hydroxyphenyl methylase / 3-demethylubiquinone-9 3-methyltransferase: ubiG (4362423_00486).
6. 2-Polyprenyl-6-methoxyphenol => 2-Methoxy-6-all-trans-polyprenyl-1,4-benzoquinol. 2-Polyprenyl-6-methoxyphenol + Oxygen <=> 2-Methoxy-6-all-trans-polyprenyl-1,4-benzoquinol + H2O (R12658, EC 1.14.13.-). Catalysed by 2-octaprenyl-6-methoxyphenol hydroxylase: ubiH (4362423_02027).
7. 2-Methoxy-6-all-trans-polyprenyl-1,4-benzoquinol => 5-Methoxy-2-methyl-3-(all-trans-polyprenyl)benzene-1,4-diol. S-Adenosyl-L-methionine + 2-Methoxy-6-all-trans-polyprenyl-1,4-benzoquinol <=> S-Adenosyl-L-homocysteine + 5-Methoxy-2-methyl-3-(all-trans-polyprenyl)benzene-1,4-diol (R09737, EC 2.1.1.201). Catalysed by demethylmenaquinone methyltransferase / 2-methoxy-6-polyprenyl-1,4-benzoquinol methylase: ubiE.
8. 5-Methoxy-2-methyl-3-(all-trans-polyprenyl)benzene-1,4-diol => 3-Demethylubiquinol. 5-Methoxy-2-methyl-3-(all-trans-polyprenyl)benzene-1,4-diol + Reduced acceptor + Oxygen <=> 3-Demethylubiquinol + Acceptor + H2O (R12067, EC 1.14.99.60). Catalysed by 3-demethoxyubiquinol 3-hydroxylase: ubiF (4362423_01251).
9. 3-Demethylubiquinol => Ubiquinol. S-Adenosyl-L-methionine + 3-Demethylubiquinol <=> S-Adenosyl-L-homocysteine + Ubiquinol (R12657, EC 2.1.1.64). Catalysed by 2-polyprenyl-6-hydroxyphenyl methylase / 3-demethylubiquinone-9 3-methyltransferase: ubiG.

[Further reactions]
- Phylloquinone => Phylloquinol. Phylloquinone + NADH + H+ <=> Phylloquinol + NAD+ (R03816, EC 1.6.5.2). Catalysed by NAD(P)H dehydrogenase (quinone): ywrO (4362423_00578).
- Links 2-Polyprenyl-3-methyl-6-methoxy-1,4-benzoquinone and 2-Polyprenyl-3-methyl-5-hydroxy-6-methoxy-1,4-benzoquinone. 2-Polyprenyl-3-methyl-6-methoxy-1,4-benzoquinone + Reduced acceptor + Oxygen <=> 2-Polyprenyl-3-methyl-5-hydroxy-6-methoxy-1,4-benzoquinone + Acceptor + H2O (R08775, EC 1.14.13.-). Catalysed by 3-demethoxyubiquinol 3-hydroxylase: ubiF.
- Menaquinone => Menaquinol. Menaquinone + H+ + NADH <=> Menaquinol + NAD+ (R02964, EC 1.6.5.2). Catalysed by NAD(P)H dehydrogenase (quinone): ywrO.
- 2-Polyprenyl-6-methoxyphenol + Oxygen <=> 2-Polyprenyl-6-methoxy-1,4-benzoquinone + H2O (R08773, EC 1.14.13.-). Catalysed by 2-octaprenyl-6-methoxyphenol hydroxylase: ubiH.
- 2-Polyprenyl-6-methoxy-1,4-benzoquinone + S-Adenosyl-L-methionine <=> 2-Polyprenyl-3-methyl-6-methoxy-1,4-benzoquinone + S-Adenosyl-L-homocysteine (R08774). Catalysed by demethylmenaquinone methyltransferase / 2-methoxy-6-polyprenyl-1,4-benzoquinol methylase: ubiE.

[Modules complete in this genome]
- Menaquinone biosynthesis, chorismate (+ polyprenyl-PP) => menaquinol (M00116)
- Ubiquinone biosynthesis, prokaryotes, chorismate (+ polyprenyl-PP) => ubiquinol (M00117)
